Organism: Sediminibacillus dalangtanensis DP4-553-S, genome GCF_017792025.1 (Bacilli); 1 of 14 orthologous groups of one pathway present.

- ArnR, Transcriptional regulator of archaellar expression ArnR (COG4742): ERJ70_RS00640 (WP_209366486.1, 349 aa)
Not found in this genome: ArlA (COG1681), ArlJ (COG1955), ArlH (COG2874), ArlD (COG3351), ArlC (COG3352), ArlF (COG3353), ArlG (COG3354), AbfR1 (COG3355), ArlK (COG6082), ArlX (COG6090), CheF (COG2469), EarA (COG3373), TbsP (COG6084)

Pathway or system: Archaella.
